MapMan bin: RNA processing > organelle machinery > pre-mRNA splicing > mitochondrial RNA splicing > splicing factor (SLO3)
Species: Ananas comosus
Database: MapMan bin assignment (PLAZA 5.0)
Identifier: 16.11.4.2.6
Parent bin: RNA processing > organelle machinery > pre-mRNA splicing > mitochondrial RNA splicing

Genes assigned to this bin (1):
- Aco024124
